Vesicle trafficking > post-Golgi trafficking > clathrin coated vesicle (CCV) machinery > AP-1 trans-Golgi network cargo adaptor complex > small subunit sigma (AP1S)
Davidia involucrata, MapMan bin assignment (PLAZA 5.0)

Identifier: 22.3.1.2.4
Parent bin: Vesicle trafficking > post-Golgi trafficking > clathrin coated vesicle (CCV) machinery > AP-1 trans-Golgi network cargo adaptor complex

Genes assigned to this bin (2):
- Dinv28600
- Dinv34890
